# Protein modification > tyrosine sulfation > tyrosyl protein sulfotransferase

Organism: Arabidopsis thaliana
Source: MapMan bin assignment (MapMan store resource 532)

Genes assigned to this bin (1):
- TPST (tyrosylprotein sulfotransferase)

Identifier: 18.6.1
Parent bin: Protein modification > tyrosine sulfation
